L-methionine biosynthesis via de novo pathway in Aliidiomarina minuta

Class: Amino-acid biosynthesis. Proteins placed by automatic annotation (unreviewed entries).

Sub-pathway: L-homoserine from L-aspartate
Step 1 of 3: aspartate kinase (EC 2.7.2.4). Genes: CWE09_01775 (A0A432W636)
  L-aspartate + ATP = 4-phospho-L-aspartate + ADP [RHEA:23776]
Step 1 of 3: aspartate kinase (EC 2.7.2.4); homoserine dehydrogenase (EC 1.1.1.3). Genes: CWE09_12025 (A0A432W3E1)
  L-aspartate + ATP = 4-phospho-L-aspartate + ADP [RHEA:23776]
  L-homoserine + NAD(+) = L-aspartate 4-semialdehyde + NADH + H(+) [RHEA:15757]
  L-homoserine + NADP(+) = L-aspartate 4-semialdehyde + NADPH + H(+) [RHEA:15761]
Step 2 of 3: aspartate-semialdehyde dehydrogenase (EC 1.2.1.11). Genes: asd (CWE09_00195, A0A432W559)
  L-aspartate 4-semialdehyde + phosphate + NADP(+) = 4-phospho-L-aspartate + NADPH + H(+) [RHEA:24284]
Step 3 of 3: homoserine dehydrogenase (EC 1.1.1.3). Genes: CWE09_01565 (A0A432W5Z3)
  L-homoserine + NAD(+) = L-aspartate 4-semialdehyde + NADH + H(+) [RHEA:15757]
  L-homoserine + NADP(+) = L-aspartate 4-semialdehyde + NADPH + H(+) [RHEA:15761]

Sub-pathway: L-methionine from L-homocysteine (MetE route)
Step 1 of 1: 5-methyltetrahydropteroyltriglutamate--homocysteine S-methyltransferase (EC 2.1.1.14). Genes: metE (CWE09_13345, A0A432W159)
  5-methyltetrahydropteroyltri-L-glutamate + L-homocysteine = tetrahydropteroyltri-L-glutamate + L-methionine [RHEA:21196]

Sub-pathway: O-succinyl-L-homoserine from L-homoserine
Step 1 of 1: homoserine O-succinyltransferase (EC 2.3.1.46). Genes: metAS (CWE09_04270, A0A432W794)
  L-homoserine + succinyl-CoA = O-succinyl-L-homoserine + CoA [RHEA:22008]
